MapMan bin: Chromatin organisation > chromatin remodeling complexes > RVB helicase component
Species: Arabidopsis thaliana
Database: MapMan bin assignment (Mercator4 X4, Ensembl Plants 39)
Identifier: 12.4.3
Parent bin: Chromatin organisation > chromatin remodeling complexes

Genes assigned to this bin (1):
- AT3G49830 (P-loop containing nucleoside triphosphate hydrolases superfamily protein)
